Cell cycle organisation > mitosis and meiosis > metaphase to anaphase transition > Anaphase-Promoting Complex/Cyclosome (APC/C)-dependent ubiquitination > APC/C E3 ubiquitin protein ligase complex
Anthoceros agrestis, MapMan bin assignment (PLAZA 5.0)

Identifier: 13.3.3.1.1
Parent bin: Cell cycle organisation > mitosis and meiosis > metaphase to anaphase transition > Anaphase-Promoting Complex/Cyclosome (APC/C)-dependent ubiquitination
Child terms with annotated genes: Cell cycle organisation > mitosis and meiosis > metaphase to anaphase transition > Anaphase-Promoting Complex/Cyclosome (APC/C)-dependent ubiquitination > APC/C E3 ubiquitin protein ligase complex > platform subcomplex (3); Cell cycle organisation > mitosis and meiosis > metaphase to anaphase transition > Anaphase-Promoting Complex/Cyclosome (APC/C)-dependent ubiquitination > APC/C E3 ubiquitin protein ligase complex > arc lamp subcomplex (4); Cell cycle organisation > mitosis and meiosis > metaphase to anaphase transition > Anaphase-Promoting Complex/Cyclosome (APC/C)-dependent ubiquitination > APC/C E3 ubiquitin protein ligase complex > catalytic core subcomplex (2)

Cell cycle organisation > mitosis and meiosis > metaphase to anaphase transition > Anaphase-Promoting Complex/Cyclosome (APC/C)-dependent ubiquitination > APC/C E3 ubiquitin protein ligase complex > platform subcomplex (3):
AagrBONN_evm.TU.Sc2ySwM_117.1500, AagrBONN_evm.TU.Sc2ySwM_228.5505, AagrBONN_evm.TU.Sc2ySwM_344.5492

Cell cycle organisation > mitosis and meiosis > metaphase to anaphase transition > Anaphase-Promoting Complex/Cyclosome (APC/C)-dependent ubiquitination > APC/C E3 ubiquitin protein ligase complex > arc lamp subcomplex (4):
- AagrBONN_evm.TU.Sc2ySwM_117.2748
- AagrBONN_evm.TU.Sc2ySwM_228.1968
- AagrBONN_evm.TU.Sc2ySwM_368.1566
- AagrBONN_evm.TU.Sc2ySwM_368.2003

Cell cycle organisation > mitosis and meiosis > metaphase to anaphase transition > Anaphase-Promoting Complex/Cyclosome (APC/C)-dependent ubiquitination > APC/C E3 ubiquitin protein ligase complex > catalytic core subcomplex (2):
AagrBONN_evm.TU.Sc2ySwM_344.3807, AagrBONN_evm.TU.Sc2ySwM_362.2207
